Pathway: O-Antigen nucleotide sugar biosynthesis - Parabacteroides distasonis
KEGG pathway pdi00541
Organism: Parabacteroides distasonis (Prokaryotes > Bacteria > Bacteroidota > Parabacteroides)
The steps and any description are KEGG's general ones. This genome's genes are matched to them by orthology.
Class: Metabolism > Glycan biosynthesis and metabolism

dTDP-L-Rha biosynthesis, Glc-1P => dTDP-L-Rha (module M00793, complete in this genome)
1) D-Glucose 1-phosphate => dTDP-glucose. dTTP + D-Glucose 1-phosphate <=> Diphosphate + dTDP-glucose (R02328, EC 2.7.7.24). Catalysed by glucose-1-phosphate thymidylyltransferase: BDI_0650.
2) dTDP-glucose => dTDP-4-oxo-6-deoxy-D-glucose. dTDP-glucose <=> dTDP-4-oxo-6-deoxy-D-glucose + H2O (R06513, EC 4.2.1.46). Catalysed by dTDP-glucose 4,6-dehydratase: BDI_3616, BDI_1834.
3) dTDP-4-oxo-6-deoxy-D-glucose <=> dTDP-4-dehydro-beta-L-rhamnose (R06514, EC 5.1.3.13). Catalysed by dTDP-4-dehydrorhamnose 3,5-epimerase: BDI_1833.
4) dTDP-4-dehydro-beta-L-rhamnose => dTDP-L-rhamnose. dTDP-L-rhamnose + NADP+ <=> dTDP-4-dehydro-beta-L-rhamnose + NADPH + H+ (R02777, EC 1.1.1.133). Catalysed by dTDP-4-dehydrorhamnose reductase: BDI_2511, BDI_0573.

UDP-L-FucNAc biosynthesis, UDP-GlcNAc => UDP-L-FucNAc (module M00923, complete in this genome)
1) UDP-N-acetyl-alpha-D-glucosamine => UDP-2-acetamido-2,6-dideoxy-beta-L-arabino-hexos-4-ulose. UDP-N-acetyl-alpha-D-glucosamine <=> UDP-2-acetamido-2,6-dideoxy-beta-L-arabino-hexos-4-ulose + H2O (R09697, EC 4.2.1.115). Catalysed by UDP-N-acetylglucosamine 4,6-dehydratase: BDI_0572, BDI_3831.
2) UDP-2-acetamido-2,6-dideoxy-beta-L-arabino-hexos-4-ulose <=> UDP-2-acetamido-2,6-dideoxy-beta-L-lyxo-4-hexulose (R12553, EC 1.1.1.367). Catalysed by UDP-2-acetamido-2,6-beta-L-arabino-hexul-4-ose reductase: BDI_3832.
3) UDP-2-acetamido-2,6-dideoxy-beta-L-lyxo-4-hexulose => UDP-2-acetamido-2,6-dideoxy-beta-L-talose. UDP-2-acetamido-2,6-dideoxy-beta-L-lyxo-4-hexulose + NADPH + H+ <=> UDP-2-acetamido-2,6-dideoxy-beta-L-talose + NADP+ (R12552, EC 1.1.1.367). Catalysed by UDP-2-acetamido-2,6-beta-L-arabino-hexul-4-ose reductase: BDI_3832.
4) UDP-2-acetamido-2,6-dideoxy-beta-L-talose <=> UDP-N-acetyl-beta-L-fucosamine (R10676, EC 5.1.3.28). Catalysed by UDP-N-acetyl-L-fucosamine synthase: BDI_3833, BDI_0574.

UDP-GalNAcA biosynthesis, UDP-GlcNAc => UDP-GalNAcA (module M01036, complete in this genome)
1) UDP-N-acetyl-alpha-D-glucosamine => UDP-N-acetyl-2-amino-2-deoxy-D-glucuronate. UDP-N-acetyl-alpha-D-glucosamine + 2 NAD+ + H2O <=> UDP-N-acetyl-2-amino-2-deoxy-D-glucuronate + 2 NADH + 2 H+ (R00421, EC 1.1.1.136). Catalysed by UDP-N-acetyl-D-glucosamine/UDP-N-acetyl-D-galactosamine dehydrogenase: BDI_0027, BDI_1308, BDI_2219.
2) UDP-N-acetyl-2-amino-2-deoxy-D-glucuronate <=> UDP-N-acetyl-D-galactosaminuronic acid (R08706, EC 5.1.3.45). Catalysed by UDP-N-acetylglucosamine/UDP-N-acetyl-alpha-D-glucosaminouronate 4-epimerase: BDI_0026.
3) From the substrate of step 1: UDP-N-acetyl-alpha-D-glucosamine <=> UDP-N-acetyl-D-galactosamine (R00418, EC 5.1.3.7). Catalysed by UDP-N-acetylglucosamine/UDP-N-acetyl-alpha-D-glucosaminouronate 4-epimerase: BDI_0026.
4) UDP-N-acetyl-D-galactosamine => UDP-N-acetyl-D-galactosaminuronic acid. UDP-N-acetyl-D-galactosamine + 2 NAD+ + H2O <=> UDP-N-acetyl-D-galactosaminuronic acid + 2 NADH + 2 H+ (R06894, EC 1.1.1.-). Catalysed by UDP-N-acetyl-D-glucosamine/UDP-N-acetyl-D-galactosamine dehydrogenase: BDI_0027, BDI_1308, BDI_2219.

GDP-D-Rha4N biosynthesis, Fru-6P => GDP-D-Rha4N (module M01006, complete in this genome)
1) D-Fructose 6-phosphate => D-Mannose 6-phosphate. D-Mannose 6-phosphate <=> D-Fructose 6-phosphate (R00772, EC 5.3.1.8). Catalysed by mannose-6-phosphate isomerase: BDI_1725.
2) D-Mannose 6-phosphate <=> D-Mannose 1-phosphate (R01818, EC 5.4.2.8). Catalysed by phosphomannomutase: BDI_1691.
3) D-Mannose 1-phosphate <=> GDP-mannose. GTP + D-Mannose 1-phosphate <=> Diphosphate + GDP-mannose (R00885, EC 2.7.7.13). Catalysed by mannose-1-phosphate guanylyltransferase: BDI_3306, BDI_3226, BDI_2201.
4) GDP-mannose => GDP-4-dehydro-6-deoxy-D-mannose. GDP-mannose <=> GDP-4-dehydro-6-deoxy-D-mannose + H2O (R00888, EC 4.2.1.47). Catalysed by GDPmannose 4,6-dehydratase: BDI_2203, BDI_0652.
5) GDP-4-dehydro-6-deoxy-D-mannose => GDP-4-amino-4,6-dideoxy-alpha-D-mannose. GDP-4-amino-4,6-dideoxy-alpha-D-mannose + 2-Oxoglutarate <=> GDP-4-dehydro-6-deoxy-D-mannose + L-Glutamate (R10460, EC 2.6.1.102). Catalysed by perosamine synthetase: BDI_0127.

UDP-ManNAcA biosynthesis, UDP-GlcNAc => UDP-ManNAcA (module M01014, complete in this genome)
1) UDP-N-acetyl-alpha-D-glucosamine <=> UDP-N-acetyl-D-mannosamine (R00420, EC 5.1.3.14). Catalysed by UDP-N-acetylglucosamine 2-epimerase (non-hydrolysing): BDI_1577, BDI_0043.
2) UDP-N-acetyl-D-mannosamine => UDP-N-acetyl-D-mannosaminouronate. UDP-N-acetyl-D-mannosamine + 2 NAD+ + H2O <=> UDP-N-acetyl-D-mannosaminouronate + 2 NADH + 2 H+ (R03317, EC 1.1.1.336). Catalysed by UDP-N-acetyl-D-mannosaminuronic acid dehydrogenase: BDI_1578, BDI_0025.

UDP-ManNAc3NAcA biosynthesis, UDP-GlcNAc => UDP-ManNAc3NAcA (module M01035, partly present)
1) UDP-N-acetyl-alpha-D-glucosamine => UDP-N-acetyl-2-amino-2-deoxy-D-glucuronate. Reaction R00421 (BDI_0027, BDI_1308, BDI_2219), as in step 1 of module M01036.
2) UDP-N-acetyl-2-amino-2-deoxy-D-glucuronate => UDP-2-acetamido-2-deoxy-alpha-D-ribo-hex-3-uluronate. UDP-N-acetyl-2-amino-2-deoxy-D-glucuronate + NAD+ <=> UDP-2-acetamido-2-deoxy-alpha-D-ribo-hex-3-uluronate + NADH + H+ (R10140, EC 1.1.1.335). Catalysed by UDP-N-acetyl-2-amino-2-deoxyglucuronate dehydrogenase: BDI_2789.
3) UDP-2-acetamido-2-deoxy-alpha-D-ribo-hex-3-uluronate => UDP-2-acetamido-3-amino-2,3-dideoxy-alpha-D-glucuronate. UDP-2-acetamido-2-deoxy-alpha-D-ribo-hex-3-uluronate + L-Glutamate <=> UDP-2-acetamido-3-amino-2,3-dideoxy-alpha-D-glucuronate + 2-Oxoglutarate (R10141, EC 2.6.1.98). Catalysed by UDP-2-acetamido-2-deoxy-ribo-hexuluronate aminotransferase: BDI_2790.
4) UDP-2-acetamido-3-amino-2,3-dideoxy-alpha-D-glucuronate => UDP-2,3-diacetamido-2,3-dideoxy-alpha-D-glucuronate. Acetyl-CoA + UDP-2-acetamido-3-amino-2,3-dideoxy-alpha-D-glucuronate <=> CoA + UDP-2,3-diacetamido-2,3-dideoxy-alpha-D-glucuronate (R10100, EC 2.3.1.201). Catalysed by UDP-2-acetamido-3-amino-2,3-dideoxy-glucuronate N-acetyltransferase: BDI_2184.
5) UDP-2,3-diacetamido-2,3-dideoxy-alpha-D-glucuronate => UDP-2,3-diacetamido-2,3-dideoxy-alpha-D-mannuronate. Reaction R09600. No gene is listed for this step.

Further reactions
UDP-glucose => UDP-glucuronate. UDP-glucose + H2O + 2 NAD+ <=> UDP-glucuronate + 2 NADH + 2 H+ (R00286, EC 1.1.1.22). Catalysed by UDPglucose 6-dehydrogenase: BDI_1463, BDI_3822, BDI_0441, BDI_3238, BDI_2215.
GDP-4-dehydro-6-deoxy-D-mannose => GDP-L-fucose. GDP-L-fucose + NADP+ <=> GDP-4-dehydro-6-deoxy-D-mannose + NADPH + H+ (R05692, EC 1.1.1.271). Catalysed by GDP-L-fucose synthase: BDI_2202, BDI_0651.

Other genes on the map
BDI_0510: putative UDP-glucose 4-epimerase [K01784; EC 5.1.3.2]

Modules complete in this genome
CMP-KDO biosynthesis, ribulose-5P => CMP-KDO (M00063)
dTDP-L-Rha biosynthesis, Glc-1P => dTDP-L-Rha (M00793)
UDP-L-FucNAc biosynthesis, UDP-GlcNAc => UDP-L-FucNAc (M00923)
GDP-L-Fuc biosynthesis, GDP-Man => GDP-L-Fuc (M01016)
UDP-GalNAcA biosynthesis, UDP-GlcNAc => UDP-GalNAcA (M01036)
GDP-D-Rha4N biosynthesis, Fru-6P => GDP-D-Rha4N (M01006)
UDP-ManNAcA biosynthesis, UDP-GlcNAc => UDP-ManNAcA (M01014)
